GMP biosynthesis in Loigolactobacillus bifermentans DSM 20003

Class: Purine metabolism. Proteins placed by automatic annotation (unreviewed entries).

Sub-pathway: GMP from XMP (L-Gln route)
Step 1 of 1: GMP synthase (glutamine-hydrolyzing) (EC 6.3.5.2). Genes: guaA (FC07_GL000911, A0A0R1GQC7)
  XMP + L-glutamine + ATP + H2O = GMP + L-glutamate + AMP + diphosphate + 2 H(+) [RHEA:11680]
